L-cysteine biosynthesis in Sporocytophaga myxococcoides

Class: Amino-acid biosynthesis. Proteins placed by automatic annotation (unreviewed entries).

Sub-pathway: L-cysteine from L-homocysteine and L-serine
Step 1 of 2: cystathionine beta-synthase (EC 4.2.1.22). Genes: MYP_1192 (A0A098LC09)
  L-homocysteine + L-serine = L,L-cystathionine + H2O [RHEA:10112]

Sub-pathway: L-cysteine from L-serine
Step 2 of 2: cysteine synthase (EC 2.5.1.47). Genes: MYP_2518 (A0A098LFP5)
  O-acetyl-L-serine + hydrogen sulfide = L-cysteine + acetate [RHEA:14829]
